Selenocompound metabolism - Saccharothrix camelliae
KEGG pathway scah00450
Organism: Saccharothrix camelliae (Prokaryotes > Bacteria > Actinomycetota > Saccharothrix)
Genes are placed on KEGG's reference pathway by orthology. The organism may not use every step.
Only part of this genome's gene assignments is listed here.
Class: Metabolism > Metabolism of other amino acids

[Reactions]
  Selenate => Adenylyl selenate. ATP + Selenate <=> Diphosphate + Adenylyl selenate (R04929, EC 2.7.7.4). Catalysed by sulfate adenylyltransferase subunit 2: cysD (AB0F89_00005), cysD (AB0F89_23945).
